Arginine and proline metabolism - Fibrella sp. ES10-3-2-2
KEGG pathway fib00330
Organism: Fibrella sp. ES10-3-2-2 (Prokaryotes > Bacteria > Bacteroidota > Fibrella)
The steps and any description are KEGG's general ones. This genome's genes are matched to them by orthology.
Class: Metabolism > Amino acid metabolism

## Proline metabolism (module M00972, complete in this genome)
(1) L-Ornithine <=> L-Glutamate 5-semialdehyde. L-Ornithine + 2-Oxoglutarate <=> L-Glutamate 5-semialdehyde + L-Glutamate (R00667, EC 2.6.1.13). Catalysed by ornithine--oxo-acid transaminase: rocD (A6C57_04290).
(2) L-Glutamate 5-semialdehyde <=> (S)-1-Pyrroline-5-carboxylate. L-Glutamate 5-semialdehyde <=> (S)-1-Pyrroline-5-carboxylate + H2O (R03314). Non-enzymatic.
(3) (S)-1-Pyrroline-5-carboxylate <=> L-Proline. L-Proline + NAD+ <=> (S)-1-Pyrroline-5-carboxylate + NADH + H+ (R01248, EC 1.5.1.2). Catalysed by pyrroline-5-carboxylate reductase: A6C57_08940. Alternatively: L-Proline + NADP+ <=> (S)-1-Pyrroline-5-carboxylate + NADPH + H+ (R01251, EC 1.5.1.2). Catalysed by pyrroline-5-carboxylate reductase: A6C57_08940.
(4) L-Proline => (S)-1-Pyrroline-5-carboxylate. L-Proline + Quinone <=> (S)-1-Pyrroline-5-carboxylate + Hydroquinone (R01253, EC 1.5.5.2). Catalysed by proline dehydrogenase: A6C57_15625.

## Proline biosynthesis, glutamate => proline (module M00015, complete in this genome)
(1) L-Glutamate => L-Glutamyl 5-phosphate. ATP + L-Glutamate <=> ADP + L-Glutamyl 5-phosphate (R00239, EC 2.7.2.11). Catalysed by glutamate 5-kinase: A6C57_01475.
(2) L-Glutamyl 5-phosphate => L-Glutamate 5-semialdehyde. L-Glutamate 5-semialdehyde + Orthophosphate + NADP+ <=> L-Glutamyl 5-phosphate + NADPH + H+ (R03313, EC 1.2.1.41). Catalysed by glutamate-5-semialdehyde dehydrogenase: A6C57_01480.
(3) L-Glutamate 5-semialdehyde <=> (S)-1-Pyrroline-5-carboxylate. L-Glutamate 5-semialdehyde <=> (S)-1-Pyrroline-5-carboxylate + H2O (R03314). Non-enzymatic.
(4) (S)-1-Pyrroline-5-carboxylate <=> L-Proline. Reaction R01251 (A6C57_08940), as in step 3 of module M00972.

## Polyamine biosynthesis, arginine => agmatine => putrescine => spermidine (module M00133, partly present)
(1) L-Arginine => Agmatine. L-Arginine <=> Agmatine + CO2 (R00566, EC 4.1.1.19). Catalysed by arginine decarboxylase: A6C57_07910.
(2) Agmatine => Putrescine. Reaction R01157. No gene is listed for this step.
(3) New starting compound: S-Adenosyl-L-methionine => S-Adenosylmethioninamine. S-Adenosyl-L-methionine + H+ <=> S-Adenosylmethioninamine + CO2 (R00178, EC 4.1.1.50). Catalysed by S-adenosylmethionine decarboxylase: A6C57_10260.
(4) S-Adenosylmethioninamine + Putrescine => Spermidine. S-Adenosylmethioninamine + Putrescine <=> 5'-Methylthioadenosine + Spermidine (R01920, EC 2.5.1.16). Catalysed by spermidine synthase: A6C57_10240.

## GABA biosynthesis, eukaryotes, putrescine => GABA (module M00135, partly present)
(1) Putrescine => N-Acetylputrescine. Reaction R01156. No gene is listed for this step.
(2) N-Acetylputrescine => N4-Acetylaminobutanal. N-Acetylputrescine + H2O + Oxygen <=> N4-Acetylaminobutanal + Ammonia + Hydrogen peroxide (R04025, EC 1.4.3.4). Catalysed by monoamine oxidase: A6C57_13185.
(3) N4-Acetylaminobutanal => 4-Acetamidobutanoate. N4-Acetylaminobutanal + NAD+ + H2O <=> 4-Acetamidobutanoate + NADH + H+ (R05050, EC 1.2.1.3). Catalysed by aldehyde dehydrogenase (NAD+): A6C57_21165.
(4) 4-Acetamidobutanoate => 4-Aminobutanoate. Reaction R01987. No gene is listed for this step.

## Further reactions
- L-Glutamate 5-semialdehyde => L-Glutamate. L-Glutamate 5-semialdehyde + NADP+ + H2O <=> L-Glutamate + NADPH + H+ (R13148, EC 1.2.1.88). Catalysed by 1-pyrroline-5-carboxylate dehydrogenase: A6C57_07755.
- 4-Guanidinobutanamide => 4-Guanidinobutanoate. 4-Guanidinobutanamide + H2O <=> 4-Guanidinobutanoate + Ammonia (R03180, EC 3.5.1.4). Catalysed by amidase: A6C57_04520, A6C57_21080, A6C57_23710.
- Agmatine => N-Carbamoylputrescine. Agmatine + H2O <=> N-Carbamoylputrescine + Ammonia (R01416, EC 3.5.3.12). Catalysed by agmatine deiminase: A6C57_21720.
- N-Carbamoylputrescine => Putrescine. N-Carbamoylputrescine + H2O <=> Putrescine + CO2 + Ammonia (R01152, EC 3.5.1.53). Catalysed by N-carbamoylputrescine amidase: A6C57_19155.
- 4-Aminobutyraldehyde => 4-Aminobutanoate. 4-Aminobutyraldehyde + NADP+ + H2O <=> 4-Aminobutanoate + NADPH + H+ (R01986, EC 1.2.1.3). Catalysed by aldehyde dehydrogenase (NAD+): A6C57_21165.
- 4-Aminobutyraldehyde => 4-Aminobutanoate. 4-Aminobutyraldehyde + NAD+ + H2O <=> 4-Aminobutanoate + NADH + H+ (R02549, EC 1.2.1.3). Catalysed by aldehyde dehydrogenase (NAD+): A6C57_21165.
- Agmatine => N1-[(S)-3-amino-3-carboxypropyl]agmatine. N1-[(S)-3-amino-3-carboxypropyl]agmatine + NADP+ + H2O <=> Agmatine + L-Aspartate 4-semialdehyde + NADPH + H+ (R13291, EC 1.5.1.55). Catalysed by carboxyaminopropylagmatine dehydrogenase: A6C57_23115.
- N1-[(S)-3-amino-3-carboxypropyl]agmatine => N1-(3-Aminopropyl)agmatine. N1-[(S)-3-amino-3-carboxypropyl]agmatine <=> N1-(3-Aminopropyl)agmatine + CO2 (R13284, EC 4.1.1.127). Catalysed by carboxyaminopropylagmatine decarboxylase: A6C57_22850.
- L-Glutamate 5-semialdehyde => L-Glutamate. L-Glutamate 5-semialdehyde + NAD+ + H2O <=> L-Glutamate + NADH + H+ (R00245, EC 1.2.1.88). Catalysed by 1-pyrroline-5-carboxylate dehydrogenase: A6C57_07755.
- (S)-1-Pyrroline-5-carboxylate => L-Glutamate. (S)-1-Pyrroline-5-carboxylate + NAD+ + 2 H2O <=> L-Glutamate + NADH + H+ (R00707, EC 1.2.1.88). Catalysed by 1-pyrroline-5-carboxylate dehydrogenase: A6C57_07755.
- L-1-Pyrroline-3-hydroxy-5-carboxylate => Hydroxyproline. Hydroxyproline + NAD+ <=> L-1-Pyrroline-3-hydroxy-5-carboxylate + NADH + H+ (R03291, EC 1.5.1.2). Catalysed by pyrroline-5-carboxylate reductase: A6C57_08940.
- L-1-Pyrroline-3-hydroxy-5-carboxylate => Hydroxyproline. Hydroxyproline + NADP+ <=> L-1-Pyrroline-3-hydroxy-5-carboxylate + NADPH + H+ (R03293, EC 1.5.1.2). Catalysed by pyrroline-5-carboxylate reductase: A6C57_08940.
- L-4-Hydroxyglutamate semialdehyde => L-erythro-4-Hydroxyglutamate. L-erythro-4-Hydroxyglutamate + NADH + H+ <=> L-4-Hydroxyglutamate semialdehyde + NAD+ + H2O (R05051, EC 1.2.1.88). Catalysed by 1-pyrroline-5-carboxylate dehydrogenase: A6C57_07755.
- L-erythro-4-Hydroxyglutamate => (4R)-4-Hydroxy-2-oxoglutarate. L-erythro-4-Hydroxyglutamate + 2-Oxoglutarate <=> (4R)-4-Hydroxy-2-oxoglutarate + L-Glutamate (R05052, EC 2.6.1.1). Catalysed by aspartate aminotransferase: A6C57_08350.
- L-1-Pyrroline-3-hydroxy-5-carboxylate => L-erythro-4-Hydroxyglutamate. L-1-Pyrroline-3-hydroxy-5-carboxylate + NAD+ + 2 H2O <=> L-erythro-4-Hydroxyglutamate + NADH + H+ (R04444, EC 1.2.1.88). Catalysed by 1-pyrroline-5-carboxylate dehydrogenase: A6C57_07755.
- L-1-Pyrroline-3-hydroxy-5-carboxylate => L-erythro-4-Hydroxyglutamate. L-1-Pyrroline-3-hydroxy-5-carboxylate + NADP+ + 2 H2O <=> L-erythro-4-Hydroxyglutamate + NADPH + H+ (R04445, EC 1.2.1.88). Catalysed by 1-pyrroline-5-carboxylate dehydrogenase: A6C57_07755.
- Peptide => L-Proline. Peptide + H2O <=> L-Proline + Peptide (R00135, EC 3.4.11.5). Catalysed by proline iminopeptidase: A6C57_08430.

## Modules complete in this genome
- Proline biosynthesis, glutamate => proline (M00015)
- Proline degradation, proline => glutamate (M00970)
- Proline metabolism (M00972)
